Drug metabolism in Lactobacillus parabrevis ATCC 53295 (part 1 of 2)
Subsystem of AGORA2 Lactobacillus parabrevis ATCC 53295, a genome-scale metabolic model of Lactobacillus parabrevis ATCC 53295, version 2.01. It holds 169 reactions and 5 genes.
Reactions are grouped by the subsystem they have in other AGORA2 strains.

1. 1-hydroxy S-ibuprofen beta-glucuronidase
   1-hydroxy S-ibuprofen-glucuronide + Water → 1-hydroxy S-ibuprofen + D-glucuronate + proton  (cytoplasm)
   Genes: 1267003.3.1155_56.peg or 1267003.3.1168_56.peg or 1267003.3.188_56.peg

2. 1-OH-midazolam-glucuronide beta-glucuronidase
   1-OH-midazolam-glucuronide + Water → 1-OH-midazolam + D-glucuronate  (cytoplasm)
   Genes: 1267003.3.1155_56.peg or 1267003.3.1168_56.peg or 1267003.3.188_56.peg

3. 2-hydroxy-atorvastatin-acyl-glucuronide beta-glucuronidase
   2-hydroxy-atorvastatin-acyl-glucuronide + Water → 2-hydroxy-atorvastatin-acid / ortho-hydroxy-atorvastatin acid + D-glucuronate + proton  (cytoplasm)
   Genes: 1267003.3.1155_56.peg or 1267003.3.1168_56.peg or 1267003.3.188_56.peg

4. 2-hydroxy-atorvastatin-lactone-glucuronide beta-glucuronidase
   2-hydroxy-atorvastatin-lactone-glucuronide + Water → 2-hydroxy-atorvastatin-lactone / ortho-hydroxy-atorvastatin lactone + D-glucuronate  (cytoplasm)
   Genes: 1267003.3.1155_56.peg or 1267003.3.1168_56.peg or 1267003.3.188_56.peg

5. 2-hydroxy-S-ibuprofen beta-glucuronidase
   2-hydroxy S-ibuprofen-glucuronide + Water → 2-hydroxy-S-ibuprofen + D-glucuronate + proton  (cytoplasm)
   Genes: 1267003.3.1155_56.peg or 1267003.3.1168_56.peg or 1267003.3.188_56.peg

6. 2-Hydroxy Carbamazepine Glucuronide beta-glucuronidase
   2-Hydroxy Carbamazepine Glucuronide + Water → 2-Hydroxycarbamazepine + D-glucuronate  (cytoplasm)
   Genes: 1267003.3.1155_56.peg or 1267003.3.1168_56.peg or 1267003.3.188_56.peg

7. 2-Hydroxymetronidazole Glucuronide beta-glucuronidase
   2-Hydroxymetronidazole Glucuronide + Water → 2-Hydroxymetronidazole + D-glucuronate  (cytoplasm)
   Genes: 1267003.3.1155_56.peg or 1267003.3.1168_56.peg or 1267003.3.188_56.peg

8. 3-hydroxy S-ibuprofen beta-glucuronidase
   3-hydroxy S-ibuprofen-glucuronide + Water → 3-hydroxy S-ibuprofen + D-glucuronate + proton  (cytoplasm)
   Genes: 1267003.3.1155_56.peg or 1267003.3.1168_56.peg or 1267003.3.188_56.peg

9. 3-Hydroxy Carbamazepine Glucuronide beta-glucuronidase
   3-Hydroxy Carbamazepine Glucuronide + Water → 3-Hydroxycarbamazepine + D-glucuronate  (cytoplasm)
   Genes: 1267003.3.1155_56.peg or 1267003.3.1168_56.peg or 1267003.3.188_56.peg

10. 3-Hydroxydesloratadine Glucuronide beta-glucuronidase
   3-Hydroxydesloratadine Glucuronide + Water → 3-Hydroxydesloratadine + D-glucuronate  (cytoplasm)
   Genes: 1267003.3.1155_56.peg or 1267003.3.1168_56.peg or 1267003.3.188_56.peg

11. 3-Hydroxy N-Desethylamiodarone Glucuronide (3-Hydroxy_MDEA_Glc) (M15) beta-glucuronidase
   3-Hydroxy N-Desethylamiodarone Glucuronide (3-Hydroxy_MDEA_Glc) (M15) + Water → 3-Hydroxy N-Desethylamiodarone (3-Hydroxy_MDEA) (M8) + D-glucuronate  (cytoplasm)
   Genes: 1267003.3.1155_56.peg or 1267003.3.1168_56.peg or 1267003.3.188_56.peg

12. 3-Hydroxymorphinan O-Glucuronide beta-glucuronidase
   3-Hydroxymorphinan O-Glucuronide + Water → 3-Hydroxymorphinan + D-glucuronate  (cytoplasm)
   Genes: 1267003.3.1155_56.peg or 1267003.3.1168_56.peg or 1267003.3.188_56.peg

13. 4-Dehydroxytempol 1-O-Glucuronide beta-glucuronidase
   4-Dehydroxytempol 1-O-Glucuronide + Water → 4-Dehydroxytempol + D-glucuronate + proton  (cytoplasm)
   Genes: 1267003.3.1155_56.peg or 1267003.3.1168_56.peg or 1267003.3.188_56.peg

14. 4-OH-midazolam-glucuronide beta-glucuronidase
   4-OH-midazolam-glucuronide + Water → 4-OH-midazolam + D-glucuronate  (cytoplasm)
   Genes: 1267003.3.1155_56.peg or 1267003.3.1168_56.peg or 1267003.3.188_56.peg

15. 4-Hydroxydiclofenac Glucuronide beta-glucuronidase
   4-Hydroxydiclofenac Glucuronide + Water → 4-Hydroxydiclofenac + D-glucuronate + proton  (cytoplasm)
   Genes: 1267003.3.1155_56.peg or 1267003.3.1168_56.peg or 1267003.3.188_56.peg

16. 4-Hydroxybenzyl Ketoprofen Glucuronide beta-glucuronidase
   4-Hydroxybenzyl Ketoprofen Glucuronide + Water → 4-Hydroxybenzyl Ketoprofen + D-glucuronate + proton  (cytoplasm)
   Genes: 1267003.3.1155_56.peg or 1267003.3.1168_56.peg or 1267003.3.188_56.peg

17. 4-Hydroxy Levamisole Glucuronide beta-glucuronidase
   4-Hydroxy Levamisole Glucuronide + Water → 4-Hydroxy Levamisole (M1) + D-glucuronate  (cytoplasm)
   Genes: 1267003.3.1155_56.peg or 1267003.3.1168_56.peg or 1267003.3.188_56.peg

18. 4-Hydroxymethamphetamine Glucuronide beta-glucuronidase
   4-Hydroxymethamphetamine Glucuronide + Water → 4-Hydroxymethamphetamine + D-glucuronate + proton  (cytoplasm)
   Genes: 1267003.3.1155_56.peg or 1267003.3.1168_56.peg or 1267003.3.188_56.peg

19. 4-Hydroxypropranolol Glucuronide beta-glucuronidase
   4-Hydroxypropranolol Glucuronide + Water → 4-Hydroxypropanolol + D-glucuronate  (cytoplasm)
   Genes: 1267003.3.1155_56.peg or 1267003.3.1168_56.peg or 1267003.3.188_56.peg

20. 4-Hydroxy Triazolam Glucuronide beta-glucuronidase
   4-Hydroxy Triazolam Glucuronide + Water → 4-Hydroxytriazolam + D-glucuronate  (cytoplasm)
   Genes: 1267003.3.1155_56.peg or 1267003.3.1168_56.peg or 1267003.3.188_56.peg

21. 4-Hydroxyvoriconazole Glucuronide beta-glucuronidase
   4-Hydroxyvoriconazole Glucuronide + Water → 4-Hydroxyvoriconazole + D-glucuronate + proton  (cytoplasm)
   Genes: 1267003.3.1155_56.peg or 1267003.3.1168_56.peg or 1267003.3.188_56.peg

22. 5-hydroxy-fluvastatin-glucuronide beta-glucuronidase
   5-hydroxy-fluvastatin-glucuronide + Water → 5-hydroxy-fluvastatin + D-glucuronate  (cytoplasm)
   Genes: 1267003.3.1155_56.peg or 1267003.3.1168_56.peg or 1267003.3.188_56.peg

23. 5-Hydroxy-Sulfapyridine-O-Glucuronide beta-glucuronidase
   5-Hydroxy-Sulfapyridine-O-Glucuronide + Water → 5-Hydroxy-Sulfapyridine + D-glucuronate + proton  (cytoplasm)
   Genes: 1267003.3.1155_56.peg or 1267003.3.1168_56.peg or 1267003.3.188_56.peg

24. 6-beta-OH-gliclazide-glucuronide beta-glucuronidase
   6-beta-OH-gliclazide-glucuronide + Water → 6-beta-OH-gliclazide + D-glucuronate  (cytoplasm)
   Genes: 1267003.3.1155_56.peg or 1267003.3.1168_56.peg or 1267003.3.188_56.peg

25. 6-hydroxy-fluvastatin-glucuronide beta-glucuronidase
   6-hydroxy-fluvastatin-glucuronide + Water → 6-hydroxy-fluvastatin + D-glucuronate  (cytoplasm)
   Genes: 1267003.3.1155_56.peg or 1267003.3.1168_56.peg or 1267003.3.188_56.peg

26. 7-beta-OH-gliclazide beta-glucuronidase
   7-beta-OH-gliclazide-glucuronide + Water → 7-beta-OH-gliclazide + D-glucuronate  (cytoplasm)
   Genes: 1267003.3.1155_56.peg or 1267003.3.1168_56.peg or 1267003.3.188_56.peg

27. 7-hydroxy-Efavirenz Glucuronide beta-glucuronidase
   7-hydroxy-Efavirenz Glucuronide + Water → 7-hydroxy-Efavirenz + D-glucuronate + proton  (cytoplasm)
   Genes: 1267003.3.1155_56.peg or 1267003.3.1168_56.peg or 1267003.3.188_56.peg

28. 8 14-Dihydroxyefavirenz Glucuronide beta-glucuronidase
   8,14-Dihydroxyefavirenz Glucuronide + Water → 8,14-Dihydroxyefavirenz + D-glucuronate + proton  (cytoplasm)
   Genes: 1267003.3.1155_56.peg or 1267003.3.1168_56.peg or 1267003.3.188_56.peg

29. 8-hydroxy-Efavirenz Glucuronide beta-glucuronidase
   8-hydroxy-Efavirenz Glucuronide + Water → 8-hydroxy-Efavirenz + D-glucuronate + proton  (cytoplasm)
   Genes: 1267003.3.1155_56.peg or 1267003.3.1168_56.peg or 1267003.3.188_56.peg

30. Acetaminophen glucuronide beta-glucuronidase
   Acetaminophen glucuronide + Water → acetaminophen/ paracetamol + D-glucuronate  (cytoplasm)
   Genes: 1267003.3.1155_56.peg or 1267003.3.1168_56.peg or 1267003.3.188_56.peg

31. Acetaminophen Glucuronide beta-glucuronidase
   Acetaminophen Glucuronide + Water → acetaminophen/ paracetamol + D-glucuronate  (cytoplasm)
   Genes: 1267003.3.1155_56.peg or 1267003.3.1168_56.peg or 1267003.3.188_56.peg

32. Acetyl 4-Aminobenzoylglycine Glucuronide beta-glucuronidase
   Acetyl 4-Aminobenzoylglycine Glucuronide + Water → Acetyl 4-Aminobenzoylglycine + D-glucuronate  (cytoplasm)
   Genes: 1267003.3.1155_56.peg or 1267003.3.1168_56.peg or 1267003.3.188_56.peg

33. 4-Hydroxyalprazolam Glucuronide beta-glucuronidase
   4-Hydroxyalprazolam Glucuronide + Water → 4-Hydroxyalprazolam + D-glucuronate  (cytoplasm)
   Genes: 1267003.3.1155_56.peg or 1267003.3.1168_56.peg or 1267003.3.188_56.peg

34. Alpha-Hydroxyalprazolam Glucuronide beta-glucuronidase
   Alpha-Hydroxyalprazolam Glucuronide + Water → Alpha-Hydroxyalprazolam + D-glucuronate  (cytoplasm)
   Genes: 1267003.3.1155_56.peg or 1267003.3.1168_56.peg or 1267003.3.188_56.peg

35. Desmethylalfentanil Glucuronide (AM14 Glucuronide) beta-glucuronidase
   Desmethylalfentanil Glucuronide (AM14 Glucuronide) + Water → Desmethylalfentanil (AM14) + D-glucuronate + proton  (cytoplasm)
   Genes: 1267003.3.1155_56.peg or 1267003.3.1168_56.peg or 1267003.3.188_56.peg

36. AM1c-glucuronide (cyclosporine) beta-glucuronidase
   AM1c-glucuronide (cyclosporine) + Water → AM1c (cyclosporine) + D-glucuronate  (cytoplasm)
   Genes: 1267003.3.1155_56.peg or 1267003.3.1168_56.peg or 1267003.3.188_56.peg

37. N-(4-Hydroxyphenyl)Propanamide Glucuronide (AM5 Glucuronide) beta-glucuronidase
   N-(4-Hydroxyphenyl)Propanamide Glucuronide (AM5 Glucuronide) + Water → N-(4-Hydroxyphenyl)Propanamide (AM5) + D-glucuronate + proton  (cytoplasm)
   Genes: 1267003.3.1155_56.peg or 1267003.3.1168_56.peg or 1267003.3.188_56.peg

38. Desmethylnoralfentanil Glucuronide (AM6 Glucuronide) beta-glucuronidase
   Desmethylnoralfentanil Glucuronide (AM6 Glucuronide) + Water → Desmethylnoralfentanil (AM6) + D-glucuronate + proton  (cytoplasm)
   Genes: 1267003.3.1155_56.peg or 1267003.3.1168_56.peg or 1267003.3.188_56.peg

39. Carboxylamiodarone Glucuronide (M19) beta-glucuronidase
   Carboxylamiodarone Glucuronide (M19) + Water → Carboxylamiodarone (M12) + D-glucuronate + proton  (cytoplasm)
   Genes: 1267003.3.1155_56.peg or 1267003.3.1168_56.peg or 1267003.3.188_56.peg

40. Amiodarone Glucuronide (M16) beta-glucuronidase
   Amiodarone Glucuronide (M16) + Water → Amiodarone + D-glucuronate + proton  (cytoplasm)
   Genes: 1267003.3.1155_56.peg or 1267003.3.1168_56.peg or 1267003.3.188_56.peg

41. Amantadine M6 Glucuronide beta-glucuronidase
   Amantadine M6 Glucuronide + Water → Oxidation Product Of M3 M6 + D-glucuronate  (cytoplasm)
   Genes: 1267003.3.1155_56.peg or 1267003.3.1168_56.peg or 1267003.3.188_56.peg

42. 4-Aminobenzoylglycine Glucuronide beta-glucuronidase
   4-Aminobenzoylglycine Glucuronide + Water → 4-Aminobenzoylglycine + D-glucuronate  (cytoplasm)
   Genes: 1267003.3.1155_56.peg or 1267003.3.1168_56.peg or 1267003.3.188_56.peg

43. atorvastatin-acyl-glucuronide / G2 beta-glucuronidase
   atorvastatin-acyl-glucuronide / G2 → atorvastatin-lactone + D-glucuronate  (cytoplasm)
   Genes: 1267003.3.1155_56.peg or 1267003.3.1168_56.peg or 1267003.3.188_56.peg

44. atorvastatin-ether-glucuronide -G1 beta-glucuronidase
   atorvastatin-ether-glucuronide -G1 + 2 Water → atorvastatin-acid + 2 D-glucuronate  (cytoplasm)
   Genes: 1267003.3.1155_56.peg or 1267003.3.1168_56.peg or 1267003.3.188_56.peg

45. atorvastatin-lactone-ether-glucuronide / G3 beta-glucuronidase
   atorvastatin-lactone-ether-glucuronide / G3 + Water → atorvastatin-lactone + D-glucuronate  (cytoplasm)
   Genes: 1267003.3.1155_56.peg or 1267003.3.1168_56.peg or 1267003.3.188_56.peg

46. Bis-(P-Hydroxy-Phenyl)-Pyridyl-2-Methane Glucuronide beta-glucuronidase
   Bis-(P-Hydroxy-Phenyl)-Pyridyl-2-Methane Glucuronide + Water → (Bis-(P-Hydroxyphenyl)-Pyridyl-2-Methane + D-glucuronate + proton  (cytoplasm)
   Genes: 1267003.3.1155_56.peg or 1267003.3.1168_56.peg or 1267003.3.188_56.peg

47. BILR M10 beta-glucuronidase
   BILR M10 + Water → BILR 355 + D-glucuronate + proton  (cytoplasm)
   Genes: 1267003.3.1155_56.peg or 1267003.3.1168_56.peg or 1267003.3.188_56.peg

48. BILR M12 beta-glucuronidase
   BILR M12 + Water → BILR M7 + D-glucuronate + proton  (cytoplasm)
   Genes: 1267003.3.1155_56.peg or 1267003.3.1168_56.peg or 1267003.3.188_56.peg

49. BILR M15 beta-glucuronidase
   BILR M15 + Water → BILR M14 + D-glucuronate + proton  (cytoplasm)
   Genes: 1267003.3.1155_56.peg or 1267003.3.1168_56.peg or 1267003.3.188_56.peg

50. BILR M16 beta-glucuronidase
   BILR M16 + Water → BILR 355 + D-glucuronate + proton  (cytoplasm)
   Genes: 1267003.3.1155_56.peg or 1267003.3.1168_56.peg or 1267003.3.188_56.peg

51. Bosentan Glucuronide beta-glucuronidase
   Bosentan Glucuronide + Water → Bosentan + D-glucuronate + proton  (cytoplasm)
   Genes: 1267003.3.1155_56.peg or 1267003.3.1168_56.peg or 1267003.3.188_56.peg

52. Benzoic Acid Glucuronide beta-glucuronidase
   Benzoic Acid Glucuronide + Water → benzoate + D-glucuronate + proton  (cytoplasm)
   Genes: 1267003.3.1155_56.peg or 1267003.3.1168_56.peg or 1267003.3.188_56.peg

53. S-carboxy ibuprofen beta-glucuronidase
   S-carboxy ibuprofen glucuronide + Water → S-carboxy ibuprofen + D-glucuronate + proton  (cytoplasm)
   Genes: 1267003.3.1155_56.peg or 1267003.3.1168_56.peg or 1267003.3.188_56.peg

54. Carbamazepine Glucuronide beta-glucuronidase
   Carbamazepine Glucuronide + Water → Carbamazepine + D-glucuronate  (cytoplasm)
   Genes: 1267003.3.1155_56.peg or 1267003.3.1168_56.peg or 1267003.3.188_56.peg

55. CD6168 Glucuronide beta-glucuronidase
   CD6168 Glucuronide + Water → CD6168 + D-glucuronate + 2 proton  (cytoplasm)
   Genes: 1267003.3.1155_56.peg or 1267003.3.1168_56.peg or 1267003.3.188_56.peg

56. Chloramphenicol 3-Glucuronide beta-glucuronidase
   Chloramphenicol 3-Glucuronide + Water → Chloramphenicol + D-glucuronate  (cytoplasm)
   Genes: 1267003.3.1155_56.peg or 1267003.3.1168_56.peg or 1267003.3.188_56.peg

57. Carboxycelecoxib Glucuronide beta-glucuronidase
   Carboxycelecoxib Glucuronide + Water → Carboxycelecoxib + D-glucuronate + proton  (cytoplasm)
   Genes: 1267003.3.1155_56.peg or 1267003.3.1168_56.peg or 1267003.3.188_56.peg

58. Celecoxib Glucuronide beta-glucuronidase
   Celecoxib Glucuronide + Water → Celecoxib + D-glucuronate  (cytoplasm)
   Genes: 1267003.3.1155_56.peg or 1267003.3.1168_56.peg or 1267003.3.188_56.peg

59. Clopidogrel Acyl-Beta-D-Glucuronide beta-glucuronidase
   Clopidogrel Acyl-Beta-D-Glucuronide + Water → Clopidogrel Carboxylic Acid + D-glucuronate  (cytoplasm)
   Genes: 1267003.3.1155_56.peg or 1267003.3.1168_56.peg or 1267003.3.188_56.peg

60. cerivastatin-M1-glucuronide beta-glucuronidase
   cerivastatin-M1-glucuronide + Water → cerivastatin-M1 + D-glucuronate  (cytoplasm)
   Genes: 1267003.3.1155_56.peg or 1267003.3.1168_56.peg or 1267003.3.188_56.peg

61. cerivastatin-M23-glucuronide beta-glucuronidase
   cerivastatin-M23-glucuronide + Water → cerivastatin-M23 + D-glucuronate  (cytoplasm)
   Genes: 1267003.3.1155_56.peg or 1267003.3.1168_56.peg or 1267003.3.188_56.peg

62. Deaminated Amiodarone Glucuronide (M14) beta-glucuronidase
   Deaminated Amiodarone Glucuronide (M14) + Water → Deaminated Amiodarone (M5) + D-glucuronate  (cytoplasm)
   Genes: 1267003.3.1155_56.peg or 1267003.3.1168_56.peg or 1267003.3.188_56.peg

63. Diclofenac Acyl Glucuronide beta-glucuronidase
   Diclofenac Acyl Glucuronide + Water → Diclofenac + D-glucuronate + proton  (cytoplasm)
   Genes: 1267003.3.1155_56.peg or 1267003.3.1168_56.peg or 1267003.3.188_56.peg

64. Di-N-Desethylamiodarone Glucuronide Conjugate (DDEA_Glc) beta-glucuronidase
   Di-N-Desethylamiodarone Glucuronide Conjugate (DDEA_Glc) + Water → Di-N-Desethylamiodarone (DDEA) + D-glucuronate  (cytoplasm)
   Genes: 1267003.3.1155_56.peg or 1267003.3.1168_56.peg or 1267003.3.188_56.peg

65. Desmethylastemozole Glucuronide beta-glucuronidase
   Desmethylastemozole Glucuronide + Water → Desmethylastemizole + D-glucuronate  (cytoplasm)
   Genes: 1267003.3.1155_56.peg or 1267003.3.1168_56.peg or 1267003.3.188_56.peg

66. Cytidine Deaminase (Gemcitabine)
   Gemcitabine + Water + proton → 2,2-Difluorodeoxyuridine + Ammonium  (cytoplasm)
   Genes: 1267003.3.70.peg

67. Digoxin 16-Glucuronide beta-glucuronidase
   Digoxin 16-Glucuronide + Water → Digoxin + D-glucuronate + proton  (cytoplasm)
   Genes: 1267003.3.1155_56.peg or 1267003.3.1168_56.peg or 1267003.3.188_56.peg

68. Deleobuvir Glucuronide beta-glucuronidase
   Deleobuvir Glucuronide + Water → Deleobuvir + D-glucuronate + 2 proton  (cytoplasm)
   Genes: 1267003.3.1155_56.peg or 1267003.3.1168_56.peg or 1267003.3.188_56.peg

69. Donepezil Metabolite M11 beta-glucuronidase
   Donepezil Metabolite M11 + Water → 6-O-Desmethyldonepezil + D-glucuronate  (cytoplasm)
   Genes: 1267003.3.1155_56.peg or 1267003.3.1168_56.peg or 1267003.3.188_56.peg

70. Donepezil Metabolite M12 beta-glucuronidase
   Donepezil Metabolite M12 + Water → 5-O-Desmethyl Donepezil + D-glucuronate  (cytoplasm)
   Genes: 1267003.3.1155_56.peg or 1267003.3.1168_56.peg or 1267003.3.188_56.peg

71. Donepezil Metabolite M13 beta-glucuronidase
   Donepezil Metabolite M13 + Water → Donepezil Metabolite M9 + D-glucuronate  (cytoplasm)
   Genes: 1267003.3.1155_56.peg or 1267003.3.1168_56.peg or 1267003.3.188_56.peg

72. Donepezil Metabolite M14 beta-glucuronidase
   Donepezil Metabolite M14 + Water → Donepezil Metabolite M9 + D-glucuronate  (cytoplasm)
   Genes: 1267003.3.1155_56.peg or 1267003.3.1168_56.peg or 1267003.3.188_56.peg

73. Etravarine Dihydroxylated Glucuronide beta-glucuronidase
   Etravarine Dihydroxylated Glucuronide + Water → Etravarine Dihydroxylated (M4, M5, M6) + D-glucuronate + proton  (cytoplasm)
   Genes: 1267003.3.1155_56.peg or 1267003.3.1168_56.peg or 1267003.3.188_56.peg

74. Dihydroxyvoriconazole Glucuronide beta-glucuronidase
   Dihydroxyvoriconazole Glucuronide + Water → Dihydroxyvoriconazole + D-glucuronate + proton  (cytoplasm)
   Genes: 1267003.3.1155_56.peg or 1267003.3.1168_56.peg or 1267003.3.188_56.peg

75. Dextrorphan O-Glucuronide beta-glucuronidase
   Dextrorphan O-Glucuronide + Water → Dextrorphan + D-glucuronate + proton  (cytoplasm)
   Genes: 1267003.3.1155_56.peg or 1267003.3.1168_56.peg or 1267003.3.188_56.peg

76. Efavirenz Glucuronide beta-glucuronidase
   Efavirenz Glucuronide + Water → Efavirenz + D-glucuronate + proton  (cytoplasm)
   Genes: 1267003.3.1155_56.peg or 1267003.3.1168_56.peg or 1267003.3.188_56.peg

77. Eltrombopag Glucuronide (M2) beta-glucuronidase
   Eltrombopag Glucuronide (M2) + Water → Eltrombopag + D-glucuronate + proton  (cytoplasm)
   Genes: 1267003.3.1155_56.peg or 1267003.3.1168_56.peg or 1267003.3.188_56.peg

78. Eltrombopag M4 (Glucuronide Conjugate) beta-glucuronidase
   Eltrombopag M4 (Glucuronide Conjugate) + Water → D-glucuronate + proton + Sb_Y (Intermediate Of M4)  (cytoplasm)
   Genes: 1267003.3.1155_56.peg or 1267003.3.1168_56.peg or 1267003.3.188_56.peg

79. Estradiol-17-glucuronide beta-glucuronidase
   17beta-estradiol 3-glucosiduronic acid + Water → Estradiol c + D-glucuronate + proton  (cytoplasm)
   Genes: 1267003.3.1155_56.peg or 1267003.3.1168_56.peg or 1267003.3.188_56.peg

80. Estriol-16-glucuronide beta-glucuronidase
   16-Glucuronide-estriol + Water → Estriol c + D-glucuronate + proton  (cytoplasm)
   Genes: 1267003.3.1155_56.peg or 1267003.3.1168_56.peg or 1267003.3.188_56.peg

81. Estrone-3-glucuronide beta-glucuronidase
   estrone 3-glucosiduronic acid + Water → Estrone cytosol + D-glucuronate + proton  (cytoplasm)
   Genes: 1267003.3.1155_56.peg or 1267003.3.1168_56.peg or 1267003.3.188_56.peg

82. Ezetimibe Glucuronide beta-glucuronidase
   Ezetimibe Glucuronide + Water → Ezetimibe + D-glucuronate  (cytoplasm)
   Genes: 1267003.3.1155_56.peg or 1267003.3.1168_56.peg or 1267003.3.188_56.peg

83. Cytosine Deaminase (5-Fluorocytosine)
   5-Fluorocytosine + Water + proton → 5-Fluorouracil + Ammonium  (cytoplasm)
   Genes: 1267003.3.770.peg

84. fluvstatin-glucuronide beta-glucuronidase
   fluvstatin-glucuronide + Water → fluvastatin + D-glucuronate  (cytoplasm)
   Genes: 1267003.3.1155_56.peg or 1267003.3.1168_56.peg or 1267003.3.188_56.peg

85. des-isopropyl-dihydro-fluvastatin-tetranor-glucuronide beta-glucuronidase
   des-isopropyl-dihydro-fluvastatin-tetranor-glucuronide + Water → des-isopropyl-dihydro-fluvastatin-tetranor + D-glucuronate  (cytoplasm)
   Genes: 1267003.3.1155_56.peg or 1267003.3.1168_56.peg or 1267003.3.188_56.peg

86. Galantamine Glucuronide beta-glucuronidase
   Galantamine Glucuronide + Water → D-glucuronate + Galantamine  (cytoplasm)
   Genes: 1267003.3.1155_56.peg or 1267003.3.1168_56.peg or 1267003.3.188_56.peg